Neuroactive ligand signaling - Halichoeres trimaculatus (threespot wrasse)
KEGG pathway htc04082
Organism: Halichoeres trimaculatus (threespot wrasse) (Eukaryotes > Animals > Fishes > other Teleostei)
The steps and any description are KEGG's general ones. This genome's genes are matched to them by orthology.
Only part of this genome's gene assignments is listed here.
Class: Environmental Information Processing > Signaling molecules and interaction

[Interactions and regulation (reference wiring, genes placed by orthology)]
  plcb4b group (plcb4b, plcb1l, plcb2, plcb3, 141794781 [PLCB]) is linked to prkcab/prkcg/141787198 [PRKCA] via Diacylglycerol.
  L-Glutamate is linked to grm1a/grm5a/grm5b, grm2b group (grm2b, grm2a, grm3, grm6b, grm6a, grm7, grm8a, 141798919 [GRM7], 141796346 [GRM8]), grin3a group (grin3a, grin3bb, grin1b, grin1a, grin2aa, grin2ca, grin2db, grin2da, 141806145 [GRIN3B], 141785091 [GRIN2C]), gria1b group (gria1b, gria1a, gria2b, gria4a, 141810026 [GRIA2], 141791930 [GRIA4]), grik1a group (grik1a, grik2, grik3, grik4, grik5, 141797486 [GRIK1], 141802370 [GRIK2], 141802741 [GRIK5]) and slc1a1 group (slc1a1, slc1a2a, slc1a9, slc1a3a, slc1a6, slc1a7b, slc1a8a, slc1a7a, slc1a8b, 141791816 [SLC1A1], 141796015 [SLC1A2], 141805595 [SLC1A3]) (relation type not given).
  grm1a/grm5a/grm5b activates gnas/141791240 [GNAS].
  gnas/141791240 [GNAS] activates adcy2a group (adcy2a, adcy2b, adcy3a, adcy5, adcy7, 141801856 [ADCY3]).
  adcy2a group is linked to prkacba group (prkacba, prkacbb, prkacab, prkacaa) via 3',5'-Cyclic AMP.
  grm2b group activates gnb5a group (gnb5a, gnai2b, gnai3, gnai1, gnb1b, gnb1a, gnb2, gng4, gng7, gng10, gngt2b, gng13a, gng13b, gng12b, gng12a, gng8, 141787324 [GNAI], 141796100 [GNAI], 141789381 [GNG5], 141809503 [GNG12], 141788743 [GNB4]).
  gnb5a group inhibits adcy2a group.
  Calcium cation/Sodium cation is linked to grin3a group (relation type not given).
  Sodium cation is linked to gria1b group (relation type not given).
  L-Adrenaline/L-Noradrenaline is linked to adra1d/adra1aa/adra1ab, adrb1/adrb2b/adrb2a, adra2a group (adra2a, adra2b, adra2db, adra2c, 141795317 [ADRA2A], 141804990 [ADRA2B], 141784105 [ADRA2C], 141787497 [ADRA2C]) and slc6a2 (relation type not given).
  adra1d/adra1aa/adra1ab activates gna11b/141789689 [GNA11].
  gna11b/141789689 [GNA11] activates plcb4b group.
  adra2a group activates gnb5a group.
  adrb1/adrb2b/adrb2a activates gnas/141791240 [GNAS].
  L-Adrenaline/L-Noradrenaline is linked to slc18a1/slc18a2/141809354 [SLC18A1_2] (relation type not given).
  Sodium cation/Calcium cation is linked to grik1a group (relation type not given).
  L-Glutamate is linked to slc17a6b group (slc17a6b, slc17a8, slc17a6a, slc17a7a, 141785566 [SLC17A6_7_8]) (relation type not given).
  Histamine is linked to hrh1 and hrh2b/hrh2a (relation type not given).
  hrh2b/hrh2a activates gnas/141791240 [GNAS].
  hrh1 activates gna11b/141789689 [GNA11].
  Histamine is linked to slc18a1/slc18a2/141809354 [SLC18A1_2] (relation type not given).
  4-Aminobutanoate is linked to gabbr1a group (gabbr1a, gabbr2, gabbr1b, 141800258 [GABBR]), gabra5 group (gabra5, gabra6b, gabra1, gabra3, gabra2b, gabra6a, gabra4, gabra2a, gabrb3, gabrb2b, gabrb2a, gabrb1, gabrd, gabrg3, gabrg2, gabrg1, gabrp, gabrzb, gabrb4, 141786023 [GABRA], 141786022 [GABRB], 141786024 [GABRG]) and slc6a1b group (slc6a1b, slc6a1l, slc6a11b, 141799053 [SLC6A1], 141809517 [SLC6A12]) (relation type not given).
  gabbr1a group activates gnb5a group.
  Glycine is linked to glra1/glra3 and slc6a5/slc6a9 (relation type not given).
  Cl- is linked to glra1/glra3 (relation type not given).
  ATP/ADP/UTP is linked to p2ry2.1 (relation type not given).
  p2ry2.1 activates gna11b/141789689 [GNA11].
  Acetylcholine is linked to chrm3b group (chrm3b, chrm3a, chrm5b, chrm5a), chrm2a group (chrm2a, chrm4a, 141796699 [CHRM2], 141796652 [CHRM4]) and chrna3 group (chrna3, chrnb4, chrna6, 141799497 [CHRNA4]) (relation type not given).
  chrm2a group activates gnb5a group.
  chrm3b group activates gna11b/141789689 [GNA11].
  ADP/UDP-glucose is linked to p2ry12 (relation type not given).
  p2ry12 activates gnb5a group.
  ATP is linked to p2rx2 group (p2rx2, p2rx3a, p2rx3b, p2rx5, 141790835 [P2RX4], 141797829 [P2RX5]) (relation type not given).
  ATP is linked to 141796588 [ADORA1]/141803559 [ADORA1]/141806547 [ADORA3] (relation type not given).
  141796588 [ADORA1]/141803559 [ADORA1]/141806547 [ADORA3] activates gnas/141791240 [GNAS].
  Adenosine is linked to adora2b/141800627 [ADORA2A]/141805698 [ADORA2A] (relation type not given).
  adora2b/141800627 [ADORA2A]/141805698 [ADORA2A] activates gnb5a group.
  Sodium cation/Calcium cation is linked to p2rx2 group (relation type not given).
  ache is linked to chatb/chata via Choline.
  chatb/chata is linked to slc18a3b/slc18a3a via Acetylcholine.
  Sodium cation/Calcium cation is linked to chrna3 group (relation type not given).
  pomca/141801774 [POMC] activates mc4r.
  mc4r activates gnas/141791240 [GNAS].
  Dopamine is linked to drd1a, drd2a group (drd2a, drd2l, drd3, drd4b, drd4-rs, 141796248 [DRD2], 141797119 [DRD4]) and slc6a3 (relation type not given).
  drd2a group activates gnb5a group.
  gnb5a group inhibits adcy5.
  gnal2 group (gnal2, gnal, gnas, 141791240 [GNAS]) activates adcy5.
  adcy5 is linked to prkacba group via 3',5'-Cyclic AMP.
  Dopamine is linked to slc18a1/slc18a2/141809354 [SLC18A1_2] (relation type not given).
  agrp/asip2b inhibits mc4r.
  pomca/141801774 [POMC] activates oprd1b group (oprd1b, oprd1a, oprk1, oprl1, oprm1, 141807709 [OPRK1]).
  oprd1b group activates gnb5a group.
  pdyn activates oprd1b group.
  tac1/141785421 [TAC4]/141801358 [TAC1] activates tacr1a/tacr1b.
  tacr1a/tacr1b activates gna11b/141789689 [GNA11].
  Serotonin is linked to htr2cl1/htr2b/htr2aa, htr6/htr7c/htr7a, htr1aa group (htr1aa, htr1e, htr1ab, htr1b, htr1d, htr1fa, htr5ab, 141801810 [HTR1]), htr3b group (htr3b, htr3a, 141784989 [HTR3], 141785469 [HTR3], 141786320 [HTR3], 141786322 [HTR3], 141786415 [HTR3], 141786592 [HTR3], 141786597 [HTR3], 141786994 [HTR3], 141787811 [HTR3], 141788804 [HTR3], 141788806 [HTR3], 141791836 [HTR3], 141793884 [HTR3], 141808229 [HTR3]) and slc6a4b/slc6a4a (relation type not given).
  htr1aa group activates gnb5a group.
  htr6/htr7c/htr7a activates gnas/141791240 [GNAS].
  htr2cl1/htr2b/htr2aa activates gna11b/141789689 [GNA11].
  tac1/141801358 [TAC1] activates tacr2.
  tacr2 activates gna11b/141789689 [GNA11].
  Sodium cation is linked to htr3b group (relation type not given).
  Serotonin is linked to slc18a1/slc18a2/141809354 [SLC18A1_2] (relation type not given).

[Genes]
  chatb (141784659): choline O-acetyltransferase [K00623; EC 2.3.1.6]
  chata (141794737): choline O-acetyltransferase [K00623; EC 2.3.1.6]
  ache (141784317): acetylcholinesterase [K01049; EC 3.1.1.7]
  141787198: classical protein kinase C alpha type [K02677; EC 2.7.11.13]
  prkcab (141809445): classical protein kinase C alpha type [K02677; EC 2.7.11.13]
  chrm3b (141785107): muscarinic acetylcholine receptor M1 [K04129]
  141796699: muscarinic acetylcholine receptor M2 [K04130]
  chrm2a (141810869): muscarinic acetylcholine receptor M2 [K04130]
  chrm3a (141795039): muscarinic acetylcholine receptor M3 [K04131]
  chrm4a (141786244): muscarinic acetylcholine receptor M4 [K04132]
  141796652: muscarinic acetylcholine receptor M4 [K04132]
  chrm5b (141802225): muscarinic acetylcholine receptor M5 [K04133]
  chrm5a (141806074): muscarinic acetylcholine receptor M5 [K04133]
  adra1aa (141790655): adrenergic receptor alpha-1A [K04135]
  adra1ab (141805597): adrenergic receptor alpha-1A [K04135]
  adra1d (141808231): adrenergic receptor alpha-1D [K04137]
  141795317: adrenergic receptor alpha-2A [K04138]
  adra2a (141799983): adrenergic receptor alpha-2A [K04138]
  adra2b (141791006): adrenergic receptor alpha-2B [K04139]
  141804990: adrenergic receptor alpha-2B [K04139]
  141784105: adrenergic receptor alpha-2C [K04140]
  141787497: adrenergic receptor alpha-2C [K04140]
  adra2db (141794002): adrenergic receptor alpha-2C [K04140]
  adra2c (141807567): adrenergic receptor alpha-2C [K04140]
  adrb1 (141784728): adrenergic receptor beta-1 [K04141]
  adrb2b (141791807): adrenergic receptor beta-2 [K04142]
  adrb2a (141792983): adrenergic receptor beta-2 [K04142]
  drd1a (141793490): D(1) dopamine receptor [K04144]
  141796248: dopamine receptor D2 [K04145]
  drd2a (141798374): dopamine receptor D2 [K04145]
  drd2l (141800730): dopamine receptor D2 [K04145]
  drd3 (141807314): dopamine receptor D3 [K04146]
  drd4b (141787359): dopamine receptor D4 [K04147]
  141797119: dopamine receptor D4 [K04147]
  drd4-rs (141810920): dopamine receptor D4 [K04147]
  hrh1 (141794983): histamine receptor H1 [K04149]
  hrh2b (141791690): histamine receptor H2 [K04150]
  hrh2a (141793581): histamine receptor H2 [K04150]
  htr1aa (141790384): 5-hydroxytryptamine receptor 1 [K04153]
  htr1e (141801598): 5-hydroxytryptamine receptor 1 [K04153]
  141801810: 5-hydroxytryptamine receptor 1 [K04153]
  htr1ab (141805707): 5-hydroxytryptamine receptor 1 [K04153]
  htr1b (141806525): 5-hydroxytryptamine receptor 1 [K04153]
  htr1d (141807104): 5-hydroxytryptamine receptor 1 [K04153]
  htr1fa (141808327): 5-hydroxytryptamine receptor 1 [K04153]
  htr2cl1 (141784415): 5-hydroxytryptamine receptor 2 [K04157]
  htr2b (141788758): 5-hydroxytryptamine receptor 2 [K04157]
  htr2aa (141808291): 5-hydroxytryptamine receptor 2 [K04157]
  htr5ab (141807141): 5-hydroxytryptamine receptor 5 [K04161]
  htr6 (141799981): 5-hydroxytryptamine receptor 6 [K04162]
  htr7c (141790480): 5-hydroxytryptamine receptor 7 [K04163]
  htr7a (141795388): 5-hydroxytryptamine receptor 7 [K04163]
  mc4r (141807792): melanocortin 4 receptor [K04202]
  oprd1b (141801392): delta-type opioid receptor [K04213]
  oprd1a (141803411): delta-type opioid receptor [K04213]
  oprk1 (141804867): kappa-type opioid receptor [K04214]
  141807709: kappa-type opioid receptor [K04214]
  oprm1 (141795368): mu-type opioid receptor [K04215]
  oprl1 (141799948): nociceptin receptor [K04216]
  tacr1a (141790630): tachykinin receptor 1 [K04222]
  tacr1b (141805071): tachykinin receptor 1 [K04222]
  tacr2 (141788308): tachykinin receptor 2 [K04223]
  141796588: adenosine receptor A1-like [K04265]
  141803559: adenosine receptor A1-like [K04265]
  141800627: adenosine receptor A1 [K04266]
  141805698: adenosine receptor A2b-like [K04266]
  adora2b (141792062): adenosine receptor A2b [K04267]
  141806547: adenosine receptor A3 [K04268]
  p2ry2.1 (141798253): P2Y purinoceptor 2 [K04269]
  p2ry12 (141797962): P2Y purinoceptor 12 [K04298]
  prkacba (141789391): protein kinase A [K04345; EC 2.7.11.11]
  prkacbb (141804161): protein kinase A [K04345; EC 2.7.11.11]
  prkacab (141804180): protein kinase A [K04345; EC 2.7.11.11]
  prkacaa (141809493): protein kinase A [K04345; EC 2.7.11.11]
  gng12b (141788957): guanine nucleotide-binding protein G(I)/G(S)/G(O) subunit gamma-12 [K04347]
  gng12a (141804811): guanine nucleotide-binding protein G(I)/G(S)/G(O) subunit gamma-12 [K04347]
  141809503: guanine nucleotide-binding protein G(I)/G(S)/G(O) subunit gamma-12 [K04347]
  gnb1b (141788221): guanine nucleotide-binding protein G(I)/G(S)/G(T) subunit beta-1 [K04536]
  gnb1a (141799097): guanine nucleotide-binding protein G(I)/G(S)/G(T) subunit beta-1 [K04536]
  gnb2 (141791649): guanine nucleotide-binding protein G(I)/G(S)/G(T) subunit beta-2 [K04537]
  141788743: guanine nucleotide-binding protein subunit beta-4 [K04538]
  gnb5a (141796996): guanine nucleotide-binding protein subunit beta-5 [K04539]
  gng4 (141794670): guanine nucleotide-binding protein G(I)/G(S)/G(O) subunit gamma-4 [K04541]
  141789381: guanine nucleotide-binding protein G(I)/G(S)/G(O) subunit gamma-5 [K04542]
  gng7 (141806319): guanine nucleotide-binding protein G(I)/G(S)/G(O) subunit gamma-7 [K04543]
  gng8 (141791578): guanine nucleotide-binding protein G(I)/G(S)/G(O) subunit gamma-8 [K04544]
  gng10 (141805515): guanine nucleotide-binding protein G(I)/G(S)/G(O) subunit gamma-10 [K04545]
  gng13a (141785409): guanine nucleotide-binding protein G(I)/G(S)/G(O) subunit gamma-13 [K04547]
  gng13b (141810025): guanine nucleotide-binding protein G(I)/G(S)/G(O) subunit gamma-13 [K04547]
  gngt2b (141785556): guanine nucleotide-binding protein G(I)/G(S)/G(O) subunit gamma-T2 [K04549]
  grm1a (141801606): metabotropic glutamate receptor 1 isoform X1 [K04603]
  grm5a (141791200): metabotropic glutamate receptor 5 [K04604]
  grm5b (141797500): metabotropic glutamate receptor 5 [K04604]
  grm2b (141787987): metabotropic glutamate receptor 2 [K04605]
  grm2a (141790822): metabotropic glutamate receptor 2 [K04605]
  grm3 (141796505): metabotropic glutamate receptor 3 [K04606]
  grm6b (141787622): metabotropic glutamate receptor 6 [K04608]
  grm6a (141799366): metabotropic glutamate receptor 6 [K04608]
  grm7 (141790017): metabotropic glutamate receptor 7 [K04609]
  141798919: metabotropic glutamate receptor 7 [K04609]
  141796346: metabotropic glutamate receptor 8 [K04610]
  grm8a (141810539): metabotropic glutamate receptor 8 [K04610]
  141800258: gamma-aminobutyric acid type B receptor [K04615]
  gabbr1a (141800333): gamma-aminobutyric acid type B receptor [K04615]
  gabbr2 (141802748): gamma-aminobutyric acid type B receptor [K04615]
  gabbr1b (141802880): gamma-aminobutyric acid type B receptor [K04615]
  141787324: guanine nucleotide-binding protein G(i) subunit alpha [K04630]
  gnai2b (141787927): guanine nucleotide-binding protein G(i) subunit alpha [K04630]
  141796100: guanine nucleotide-binding protein G(i) subunit alpha [K04630]
  gnai3 (141799835): guanine nucleotide-binding protein G(i) subunit alpha [K04630]
  gnai1 (141810377): guanine nucleotide-binding protein G(i) subunit alpha [K04630]
  141791240: guanine nucleotide-binding protein G(s) subunit alpha [K04632]
  gnas (141799171): guanine nucleotide-binding protein G(s) subunit alpha [K04632]
  gnal2 (141804345): guanine nucleotide-binding protein G(olf) subunit alpha [K04633]
  gnal (141807483): guanine nucleotide-binding protein G(olf) subunit alpha [K04633]
  141789689: guanine nucleotide-binding protein subunit alpha-11 [K04635]
  gna11b (141806860): guanine nucleotide-binding protein subunit alpha-11 [K04635]
  chrna3 (141788223): nicotinic acetylcholine receptor alpha-3 [K04805]
  141799497: nicotinic acetylcholine receptor alpha-4 [K04806]
  chrna6 (141793685): nicotinic acetylcholine receptor alpha-6 [K04808]
  chrnb4 (141787595): nicotinic acetylcholine receptor beta-4 [K04815]
  141784989: 5-hydroxytryptamine receptor 3A-like [K04819]
  141785469: 5-hydroxytryptamine receptor 3A-like [K04819]
  141786320: 5-hydroxytryptamine receptor 3A-like [K04819]
  141786322: 5-hydroxytryptamine receptor 3A-like isoform X1 [K04819]
  141786415: 5-hydroxytryptamine receptor 3A-like [K04819]
  141786592: 5-hydroxytryptamine receptor 3A-like [K04819]
  141786597: 5-hydroxytryptamine receptor 3A-like isoform X1 [K04819]
  141786994: 5-hydroxytryptamine receptor 3A-like isoform X1 [K04819]
  141787811: 5-hydroxytryptamine receptor 3A-like [K04819]
  141788804: 5-hydroxytryptamine receptor 3C-like [K04819]
  141788806: 5-hydroxytryptamine receptor 3C-like [K04819]
  htr3b (141791667): 5-hydroxytryptamine receptor 3B [K04819]
  141791836: 5-hydroxytryptamine receptor 3A-like [K04819]
  htr3a (141792020): 5-hydroxytryptamine receptor 3A [K04819]
  141793884: uncharacterized protein LOC141793884 [K04819]
  141808229: 5-hydroxytryptamine receptor 3A-like isoform X1 [K04819]
  slc6a1b (141788105): solute carrier family 6 (neurotransmitter transporter, GABA) member 1 [K05034]
  141799053: solute carrier family 6 (neurotransmitter transporter, GABA) member 1 [K05034]
  slc6a1l (141810820): solute carrier family 6 (neurotransmitter transporter, GABA) member 1 [K05034]
  slc6a2 (141787663): solute carrier family 6 (neurotransmitter transporter, noradrenalin) member 2 [K05035]
  slc6a3 (141800920): solute carrier family 6 (neurotransmitter transporter, dopamine) member 3 [K05036]
  slc6a4b (141790029): solute carrier family 6 (neurotransmitter transporter, serotonin) member 4 [K05037]
  slc6a4a (141798396): solute carrier family 6 (neurotransmitter transporter, serotonin) member 4 [K05037]
  slc6a5 (141787919): solute carrier family 6 (neurotransmitter transporter, glycine) member 5/9 [K05038]
  slc6a9 (141803911): solute carrier family 6 (neurotransmitter transporter, glycine) member 5/9 [K05038]
  slc6a11b (141788095): solute carrier family 6 (neurotransmitter transporter, GABA) member 11 [K05044]
  141809517: sodium- and chloride-dependent taurine transporter-like [K05045]
  141786023: gamma-aminobutyric acid receptor subunit alpha [K05175]
  gabra5 (141789612): gamma-aminobutyric acid receptor subunit alpha [K05175]
  gabra6b (141791389): gamma-aminobutyric acid receptor subunit alpha [K05175]
  gabra1 (141791390): gamma-aminobutyric acid receptor subunit alpha [K05175]
  gabra3 (141791753): gamma-aminobutyric acid receptor subunit alpha [K05175]
  gabra2b (141793372): gamma-aminobutyric acid receptor subunit alpha [K05175]
  gabra6a (141793636): gamma-aminobutyric acid receptor subunit alpha [K05175]
  gabra4 (141793659): gamma-aminobutyric acid receptor subunit alpha [K05175]
  gabra2a (141807009): gamma-aminobutyric acid receptor subunit alpha [K05175]
  141786022: gamma-aminobutyric acid receptor subunit beta [K05181]
  gabrb3 (141789611): gamma-aminobutyric acid receptor subunit beta [K05181]
  gabrb2b (141791521): gamma-aminobutyric acid receptor subunit beta [K05181]
  gabrb2a (141793635): gamma-aminobutyric acid receptor subunit beta [K05181]
  gabrb1 (141807010): gamma-aminobutyric acid receptor subunit beta [K05181]
  gabrd (141799035): gamma-aminobutyric acid receptor subunit delta [K05184]
  141786024: gamma-aminobutyric acid receptor subunit gamma [K05186]
  gabrg3 (141788857): gamma-aminobutyric acid receptor subunit gamma [K05186]
  gabrg2 (141792074): gamma-aminobutyric acid receptor subunit gamma [K05186]
  gabrg1 (141806314): gamma-aminobutyric acid receptor subunit gamma [K05186]
  gabrp (141793412): gamma-aminobutyric acid receptor subunit pi [K05189]
  gabrzb (141795074): gamma-aminobutyric acid receptor subunit pi [K05189]
  gabrb4 (141791751): gamma-aminobutyric acid receptor subunit theta [K05192]
  glra1 (141793271): glycine receptor alpha-1 [K05193]
  glra3 (141805791): glycine receptor alpha-3 [K05195]
  gria1b (141792188): glutamate receptor 1 [K05197]
  gria1a (141793294): glutamate receptor 1 [K05197]
  gria2b (141793056): glutamate receptor 2 [K05198]
  141810026: glutamate receptor 2 [K05198]
  141791930: glutamate receptor 4 [K05200]
  gria4a (141797742): glutamate receptor 4 [K05200]
  grik1a (141791453): glutamate receptor, ionotropic kainate 1 [K05201]
  141797486: glutamate receptor, ionotropic kainate 1 [K05201]
  grik2 (141800369): glutamate receptor, ionotropic kainate 2 [K05202]
  141802370: glutamate receptor, ionotropic kainate 2 [K05202]
  grik3 (141800389): glutamate receptor, ionotropic kainate 3 [K05203]
  grik4 (141797519): glutamate receptor, ionotropic kainate 4 [K05204]
  grik5 (141800228): glutamate receptor, ionotropic kainate 5 [K05205]
  141802741: glutamate receptor, ionotropic kainate 5 [K05205]
  grin1b (141790293): glutamate receptor ionotropic, NMDA 1 [K05208]
  grin1a (141805352): glutamate receptor ionotropic, NMDA 1 [K05208]
  grin2aa (141809139): glutamate receptor ionotropic, NMDA 2A [K05209]
  141785091: glutamate receptor ionotropic, NMDA 2C [K05211]
  grin2ca (141809847): glutamate receptor ionotropic, NMDA 2C [K05211]
  grin2db (141800286): glutamate receptor ionotropic, NMDA 2D [K05212]
  grin2da (141803042): glutamate receptor ionotropic, NMDA 2D [K05212]
  grin3a (141805841): glutamate receptor ionotropic, NMDA 3A [K05213]
  grin3bb (141789065): glutamate receptor ionotropic, NMDA 3B [K05214]
  141806145: glutamate receptor ionotropic, NMDA 3B [K05214]
  p2rx2 (141790760): P2X purinoceptor 2 [K05216]
  p2rx3a (141793559): P2X purinoceptor 3 [K05217]
  p2rx3b (141808525): P2X purinoceptor 3 [K05217]
  141790835: P2X purinoceptor 4 [K05218]
  p2rx5 (141792091): P2X purinoceptor 5 [K05219]
  141797829: P2X purinoceptor 5 [K05219]
  pomca (141786256): proopiomelanocortin [K05228]
  141801774: proopiomelanocortin [K05228]
  agrp (141788123): agouti related protein [K05231]
  asip2b (141804585): agouti related protein [K05231]
  141801358: tachykinin 1 [K05239]
  tac1 (141803554): tachykinin 1 [K05239]
  tac3a (141799783): tachykinin 3 [K05240]
  141785421: tachykinin 4 [K05241]
  141791816: excitatory amino acid transporter 3-like [K05612]
  slc1a1 (141811300): excitatory amino acid transporter 3 [K05612]
  slc1a2a (141787605): solute carrier family 1 (glial high affinity glutamate transporter), member 2 [K05613]
  141796015: solute carrier family 1 (glial high affinity glutamate transporter), member 2 [K05613]
  slc1a9 (141810036): solute carrier family 1 (glial high affinity glutamate transporter), member 2 [K05613]
  slc1a3a (141790378): solute carrier family 1 (glial high affinity glutamate transporter), member 3 [K05614]
  141805595: solute carrier family 1 (glial high affinity glutamate transporter), member 3 [K05614]
  slc1a6 (141788913): solute carrier family 1 (high affinity glutamate/aspartate transporter), member 6 [K05617]
  slc1a7b (141788939): solute carrier family 1 (glutamate transporter), member 7 [K05618]
  slc1a8a (141788940): solute carrier family 1 (glutamate transporter), member 7 [K05618]
  slc1a7a (141804163): solute carrier family 1 (glutamate transporter), member 7 [K05618]
  slc1a8b (141806120): solute carrier family 1 (glutamate transporter), member 7 [K05618]
  141794781: phosphatidylinositol phospholipase C, beta [K05858; EC 3.1.4.11]
  plcb4b (141801558): phosphatidylinositol phospholipase C, beta [K05858; EC 3.1.4.11]
  plcb1l (141801775): phosphatidylinositol phospholipase C, beta [K05858; EC 3.1.4.11]
  plcb2 (141806098): phosphatidylinositol phospholipase C, beta [K05858; EC 3.1.4.11]
  plcb3 (141811298): phosphatidylinositol phospholipase C, beta [K05858; EC 3.1.4.11]
  adcy2a (141801163): adenylate cyclase 2 [K08042; EC 4.6.1.1]
  adcy2b (141802606): adenylate cyclase 2 [K08042; EC 4.6.1.1]
  adcy3a (141800792): adenylate cyclase 3 [K08043; EC 4.6.1.1]
  141801856: adenylate cyclase 3 [K08043; EC 4.6.1.1]
  adcy5 (141808061): adenylate cyclase 5 [K08045; EC 4.6.1.1]
  adcy7 (141787429): adenylate cyclase 7 [K08047; EC 4.6.1.1]
  slc18a1 (141790610): MFS transporter, DHA1 family, solute carrier family 18 (vesicular amine transporter), member A1/2 [K08155]
  slc18a2 (141795628): MFS transporter, DHA1 family, solute carrier family 18 (vesicular amine transporter), member A1/2 [K08155]
  141809354: MFS transporter, DHA1 family, solute carrier family 18 (vesicular amine transporter), member A1/2 [K08155]
  141785566: MFS transporter, ACS family, solute carrier family 17 (sodium-dependent inorganic phosphate cotransporter), member 6/7/8 [K12302]
  slc17a6b (141787808): MFS transporter, ACS family, solute carrier family 17 (sodium-dependent inorganic phosphate cotransporter), member 6/7/8 [K12302]
  slc17a8 (141796371): MFS transporter, ACS family, solute carrier family 17 (sodium-dependent inorganic phosphate cotransporter), member 6/7/8 [K12302]
  slc17a6a (141796988): MFS transporter, ACS family, solute carrier family 17 (sodium-dependent inorganic phosphate cotransporter), member 6/7/8 [K12302]
  slc17a7a (141809808): MFS transporter, ACS family, solute carrier family 17 (sodium-dependent inorganic phosphate cotransporter), member 6/7/8 [K12302]
  slc5a7a (141787754): high-affinity choline transporter 1 [K14387]
  141795325: high-affinity choline transporter 1-like [K14387]
  slc18a3b (141785243): MFS transporter, DHA1 family, solute carrier family 18 (vesicular acetylcholine transporter), member A3 [K14636]
  slc18a3a (141795584): MFS transporter, DHA1 family, solute carrier family 18 (vesicular acetylcholine transporter), member A3 [K14636]
  pdyn (141799544): proenkephalin B (prodynorphin) [K15840]
  prkcg (141800287): classical protein kinase C gamma type [K19663; EC 2.7.11.13]
